# Base excision repair - Staphylococcus lloydii
KEGG pathway sllo03410
Organism: Staphylococcus lloydii (Prokaryotes > Bacteria > Bacilli > Staphylococcus)
The steps and any description are KEGG's general ones. This genome's genes are matched to them by orthology.
Class: Genetic Information Processing > Replication and repair

[Genes]
nth (ISP08_06915): endonuclease III [K10773; EC 3.2.2.-, 4.2.99.18]
ISP08_10815: uracil-DNA glycosylase [K03648; EC 3.2.2.27]
mutY (ISP08_04805): A/G-specific adenine glycosylase [K03575; EC 3.2.2.31]
ISP08_03055: DNA-3-methyladenine glycosylase [K03652; EC 3.2.2.21]
mutM (ISP08_05830): bifunctional DNA-formamidopyrimidine glycosylase/DNA-(apurinic or apyrimidinic site) lyase [K10563; EC 3.2.2.23, 4.2.99.18]
ISP08_00805: DNA-3-methyladenine glycosylase 2 family protein [K01247; EC 3.2.2.21]
ISP08_05945: DNA-3-methyladenine glycosylase I [K01246; EC 3.2.2.20]
ISP08_06445: deoxyribonuclease IV [K01151; EC 3.1.21.2]
polA (ISP08_05825): DNA polymerase I [K02335; EC 2.7.7.7]
recJ (ISP08_06070): single-stranded-DNA-specific exonuclease RecJ [K07462; EC 3.1.-.-]
ligA (ISP08_04635): NAD-dependent DNA ligase LigA [K01972; EC 6.5.1.2]
